Organism: Gallus gallus

Receptors in cell-cell communication lists:
- ACKR1: listed by ConnectomeDB2025; inferred from the human pair; PMID 12081195, 13679391, 15358176, 17416748
- ACKR2: listed by ConnectomeDB2025; inferred from the human pair; PMID 25297873, 9405404
- CCR10: listed by ConnectomeDB2025; inferred from the human pair; PMID 9364936
- CCR4: listed by ConnectomeDB2025; inferred from the human pair; PMID 12270118, 8573157
- CCR5: listed by ConnectomeDB2025; inferred from the human pair; PMID 11116158, 12270118, 14637022, 9289016, 9624164, 8642344, 10318947, 10477718, 11700073, 8663314, 18397265
- DPP4: listed by ConnectomeDB2025; inferred from the human pair; PMID 9516414
- GPR75: listed by ConnectomeDB2025; inferred from the human pair; PMID 17001303
- SDC1: listed by ConnectomeDB2025; inferred from the human pair; PMID 14637022
- SDC4 (Syndecan-4): listed by ConnectomeDB2025; inferred from the human pair; PMID 14637022

Ligand: CCL5